AGORA2 Brachyspira aalborgi PC4226IV: genome-scale metabolic model of Brachyspira aalborgi PC4226IV (version 2.01)
AGORA2 reconstructs the metabolism of human-associated microbes: drafts from KBase/ModelSEED refined with the DEMETER pipeline (Heinken et al. 2023, PMID 36658342).

The model has 1091 reactions, 1048 metabolites and 477 genes. Metabolites by compartment: cytosol 822, extracellular space 113, periplasm 113.

Subsystems (reactions, genes):
- Transport, periplasmatic: 232, 0
- Glycerophospholipid metabolism: 135, 14
- Exchange/demand reaction: 122, 105
- Fatty acid synthesis: 98, 9
- Nucleotide interconversion: 41, 18
- Lipopolysaccharide biosynthesis: 30, 14
- Glycolysis/gluconeogenesis: 28, 27
- Valine, leucine, and isoleucine metabolism: 24, 14
- Peptide metabolism: 18, 4
- Cell wall biosynthesis: 18, 15
- Pentose phosphate pathway: 15, 14
- Methionine and cysteine metabolism: 14, 10
- Arginine and proline metabolism: 13, 13
- Pyruvate metabolism: 13, 19
- Terpenoid backbone biosynthesis: 13, 8
- Aminosugar metabolism: 12, 19
- Folate metabolism: 12, 9
- Ubiquinone and other terpenoid-quinone biosynthesis: 12, 0
- Purine synthesis: 11, 9
- Glycine, serine, alanine, and threonine metabolism: 11, 12
- NAD metabolism: 11, 13
- Vitamin B2 metabolism: 10, 7
- Histidine metabolism: 10, 10
- Phenylalanine metabolism: 10, 12
- Tryptophan metabolism: 9, 8
- Fatty acid oxidation: 9, 7
- Pyrimidine synthesis: 9, 15
- Fructose and mannose metabolism: 9, 10
- Inositol phosphate metabolism: 8, 5
- Purine catabolism: 8, 6
- Pentose and glucuronate interconversions: 8, 8
- CoA synthesis: 8, 5
- Vitamin B6 metabolism: 7, 5
- Citric acid cycle: 7, 6
- Pyrimidine catabolism: 7, 5
- Vitamin B12 metabolism: 6, 1
- Alanine and aspartate metabolism: 6, 6
- Reactions with no subsystem: 6, 2
- Starch and sucrose metabolism: 6, 6
- Lysine metabolism: 5, 5
- Urea cycle: 5, 5
- Galactose metabolism: 5, 13
- Glutamate metabolism: 5, 8
- Glutathione metabolism: 4, 5
- Butanoate metabolism: 4, 5
- Nucleotide salvage pathway: 4, 4
- Unassigned: 4, 5
- Propanoate metabolism: 3, 4
- Cholesterol metabolism: 3, 2
- Tyrosine metabolism: 3, 4
- Nucleotide sugar metabolism: 2, 4
- Glyoxylate and dicarboxylate metabolism: 2, 4
- Others: 2, 3
- ROS detoxification: 2, 3
- Thiamine metabolism: 2, 2
- Beta-alanine metabolism: 1, 1
- Biotin metabolism: 1, 1
- Benzoate degradation: 1, 1
- Heme synthesis: 1, 1
- tRNA Charging: 1, 1
- Miscellaneous: 1, 0
- Biosynthesis of siderophore group nonribosomal peptides: 1, 1
- Oxidative phosphorylation: 1, 0
- Selenoamino acid metabolism: 1, 1
- Sulfur metabolism: 1, 2